Organism: Arabidopsis thaliana
Source: MapMan bin assignment (PLAZA 5.0)

Genes assigned to this bin (1):
- SDP6 (FAD-dependent oxidoreductase family protein)

MapMan bin: Lipid metabolism > lipid degradation > glycerol metabolism > FAD-dependent glycerol-3-phosphate dehydrogenase
Identifier: 5.7.4.4
Parent bin: Lipid metabolism > lipid degradation > glycerol metabolism
